itga6b+itgb4
Organism: Danio rerio

Ligands in cell-cell communication lists:
igf2a: listed by CellChatDB; IGF signalling; secreted signaling; PMID 28190785, 28873464
igf2b: listed by CellChatDB; IGF signalling; secreted signaling; PMID 28190785, 28873464
lama1: listed by CellChatDB; LAMININ signalling; ecm-receptor; KEGG: mmu04512
lama2: listed by CellChatDB; LAMININ signalling; ecm-receptor; KEGG: mmu04512
lama3: listed by CellChatDB; LAMININ signalling; ecm-receptor; KEGG: mmu04512
lama5: listed by CellChatDB; LAMININ signalling; ecm-receptor; KEGG: mmu04512
lamb1a: listed by CellChatDB; LAMININ signalling; ecm-receptor; KEGG: mmu04512
lamb1b: listed by CellChatDB; LAMININ signalling; ecm-receptor; KEGG: mmu04512
lamb2: listed by CellChatDB; LAMININ signalling; ecm-receptor; KEGG: mmu04512
lamc2: listed by CellChatDB; LAMININ signalling; ecm-receptor; KEGG: mmu04512
si:ch211-241e1.3: listed by CellChatDB; LAMININ signalling; ecm-receptor; KEGG: mmu04512